Carbohydrate metabolism > oligosaccharide metabolism
Daucus carota, MapMan bin assignment (PLAZA 5.0)

Identifier: 3.4
Parent bin: Carbohydrate metabolism
Child terms with annotated genes: Carbohydrate metabolism > oligosaccharide metabolism > galactinol synthase (8); Carbohydrate metabolism > oligosaccharide metabolism > raffinose synthase (1); Carbohydrate metabolism > oligosaccharide metabolism > raffinose alpha-galactosidase (2); Carbohydrate metabolism > oligosaccharide metabolism > galactinol-sucrose galactosyltransferase (3)

Carbohydrate metabolism > oligosaccharide metabolism > galactinol synthase (8):
DCAR_012322 DCAR_002914 DCAR_007083 DCAR_002915 DCAR_029329 DCAR_002910 DCAR_002912 DCAR_029332

Carbohydrate metabolism > oligosaccharide metabolism > raffinose synthase (1):
- DCAR_011247

Carbohydrate metabolism > oligosaccharide metabolism > raffinose alpha-galactosidase (2):
DCAR_013594, DCAR_020480

Carbohydrate metabolism > oligosaccharide metabolism > galactinol-sucrose galactosyltransferase (3):
DCAR_013769 DCAR_020886 DCAR_020888
